Yersinia ruckeri KMM821

Carbohydrate-active enzymes of this genome, by CAZy family (locus or protein name [GenBank protein]).
Taxonomy ID: 29486
Lineage: cellular organisms; Bacteria; Pseudomonadati; Pseudomonadota; Gammaproteobacteria; Enterobacterales; Yersiniaceae; Yersinia
Glycoside Hydrolases (GH) in 31 proteins; GlycosylTransferases (GT) in 34 proteins; Polysaccharide Lyases (PL) in 2 proteins; Carbohydrate Esterases (CE) in 3 proteins; Auxiliary Activitys (AA) in 2 proteins; Carbohydrate-Binding Modules (CBM) in 9 proteins

GH1
  YR821_1437 [QTD76364.1]
  YR821_2020 [QTD76941.1]
GH2
  YR821_2229 [QTD77148.1]
  YR821_1009 [QTD75940.1]
GH3
  YR821_1412 (Nagz2) [QTD76339.1]
GH4
  YR821_0200 [QTD75132.1]
GH8
  YR821_0074 [QTD75007.1]
GH13
  YR821_3090 (TreC) [QTD78006.1]
GH18
  YR821_2038 [QTD76959.1]
GH19
  YR821_2110 [QTD77029.1]
GH20
  YR821_1063 (Nagz1) [QTD75994.1]
GH23
  YR821_1907 [QTD76828.1]
  YR821_0512 (SltY) [QTD75444.1]
  YR821_2089 [QTD77008.1]
  YR821_2878 (MltC) [QTD77795.1]
  YR821_2631 (MltF) [QTD77549.1]
GH23+CBM50+CBM50
  YR821_0788 (MltD) [QTD75719.1]
GH24
  YR821_1615 [QTD76539.1]
GH73
  YR821_2182 (FlgJ) [QTD77101.1]
GH77
  YR821_0156 (MalQ) [QTD75088.1]
GH102
  YR821_2762 (MltA) [QTD77679.1]
GH103
  YR821_2460 (MltB) [QTD77378.1]
GH105
  YR821_0469 [QTD75401.1]
GH154
  YR821_0472 [QTD75404.1]
GH186
  YR821_1373 [QTD76300.1]
GHnc
  YR821_p20079 [QTD78537.1]
  YR821_0704 [QTD75635.1]
  YR821_1402 (MltG) [QTD76329.1]
GT2
  YR821_1005 [QTD75936.1]
  YR821_0219 [QTD75151.1]
  YR821_1878 (Arnc1) (fragment) [QTD76799.1]
  YR821_1374 [QTD76301.1]
  YR821_0072 (BcsA) [QTD75005.1]
  YR821_3005 [QTD77921.1]
  YR821_3426 [QTD78342.1]
  YR821_2912 [QTD77829.1]
  YR821_2359 [QTD77277.1]
  YR821_1879 (Arnc2) (fragment) [QTD76800.1]
GT4
  YR821_0305 [QTD75237.1]
GT5
  YR821_0147 [QTD75079.1]
GT9
  YR821_0477 (RfaQ) [QTD75409.1]
  YR821_0218 [QTD75150.1]
  YR821_3424 (RfaC) [QTD78340.1]
  YR821_3423 (RfaF) [QTD78339.1]
GT19
  YR821_2729 (LpxB) [QTD77646.1]
GT26
  YR821_3322 (RffM) [QTD78238.1]
GT28
  YR821_0591 (MurG) [QTD75523.1]
GT30
  YR821_3425 (WaaA) [QTD78341.1]
GT32
  YR821_3173 [QTD78089.1]
GT35
  YR821_0155 (MalP) [QTD75087.1]
  YR821_0999 [QTD75930.1]
  YR821_0148 [QTD75080.1]
GT51
  YR821_2598 [QTD77516.1]
  YR821_0646 [QTD75578.1]
  YR821_0178 [QTD75110.1]
  YR821_3051 (MtgA) [QTD77967.1]
GT56
  YR821_3324 [QTD78240.1]
GT83
  YR821_1875 (ArnT) [QTD76796.1]
GT119
  YR821_0590 (FtsW) [QTD75522.1]
  YR821_1031 [QTD75962.1]
GT120
  YR821_3323 (WzyE) [QTD78239.1]
GT121
  YR821_0478 [QTD75410.1]
PL8
  YR821_0456 [QTD75388.1]
  YR821_0453 [QTD75385.1]
CE9
  YR821_0466 (Naga1) [QTD75398.1]
  YR821_1056 (Naga2) [QTD75987.1]
CE11
  YR821_0597 [QTD75529.1]
AA10
  YR821_0318 [QTD75250.1]
AA10+CBM5
  YR821_0739 [QTD75670.1]
CBM5+CBM5
  YR821_3342 [QTD78258.1]
CBM34+GH13
  YR821_0839 (MalZ) [QTD75770.1]
CBM48+GH13
  YR821_0145 [QTD75077.1]
  YR821_0144 [QTD75076.1]
CBM50
  YR821_0683 (NlpD) [QTD75615.1]
  YR821_1560 (MepM) [QTD76484.1]
CBM50+CBM50
  YR821_0340 [QTD75272.1]